# A6IW03
Organism: Rattus norvegicus (translated from human by orthology)
Identifier: A6IW03

Regulation collected from pathway and interaction resources:
Signalling regulators without a cited paper, each activates A6IW03: Xrn1 [Wang]
A0A0G2JSI8 regulates transcription of A6IW03 [HTRIdb; PMID 20610535]
Binding partners, no direction known: A0A8I6A168 [HINT, HPRD, SPIKE, Wang; PMID 19628699, 33961781, 11920408, 16189514]; A6IBA3 [HINT, HPRD, HuRI, IntAct, SPIKE, Wang; PMID 11920408, 19628699, 26871637, 33961781, 15231747, 25416956, 32296183, 16189514]; A6IXP1 [HPRD, SPIKE; PMID 15231747, 16713569]; A6IYJ3 [HINT, HPRD, IntAct, SPIKE, Wang; PMID 11920408, 19628699, 33961781, 15231747, 16189514]; A6KA13 [HINT, IntAct, Lit-BM-17, SPIKE, Wang; PMID 19628699, 33961781, 15231747, 25416956, 11920408, 16189514]; Clic1 [HPRD, HuRI, IntAct, SPIKE; PMID 14667819, 32296183, 17145710]; D4A2D8 [HINT, HPRD; PMID 11920408, 19628699, 33961781]; Exosc8 [HPRD, SPIKE; PMID 15231747, 17145710]; Grhpr [HPRD, SPIKE; PMID 15231747, 17145710]; Hsp90aa1 [HPRD, SPIKE; PMID 15231747, 16189514]; Lsm2 [HINT, HPRD, HuRI, IntAct, SPIKE, Wang; PMID 11920408, 19628699, 33961781, 15231747, 32296183, 16189514]; Lsm5 [HINT, HPRD, SPIKE, Wang; PMID 19628699, 33961781, 11920408, 16189514]; Lsm5 [HINT, HPRD, SPIKE, Wang; PMID 19628699, 33961781, 11920408, 16189514]; Patl1 [HINT, HuRI, IntAct; PMID 20584987, 33961781, 32296183]; Psmb5 [HPRD, HuRI, IntAct, SPIKE; PMID 15231747, 32296183, 17145710]; Psmb8 [HPRD, HuRI, SPIKE; PMID 15231747, 17145710]; Rrp1b [HPRD, SPIKE; PMID 15231747, 17145710]; Smn1 [HPRD, SPIKE; PMID 10851237, 16189514]; Upf2 [HPRD, SPIKE; PMID 15231747]; Uxt [HPRD, SPIKE; PMID 15231747, 16189514]